Pathway: Exopolysaccharide biosynthesis - Dehalogenimonas etheniformans
KEGG pathway deth00543
Organism: Dehalogenimonas etheniformans (Prokaryotes > Bacteria > Chloroflexota > Dehalogenimonas)
The steps and any description are KEGG's general ones. This genome's genes are matched to them by orthology.
Only part of this genome's gene assignments is listed here.
Class: Metabolism > Glycan biosynthesis and metabolism

Extracellular polysaccharides or exopolysaccharides (EPS) are diverse macromolecules synthesized by microorganisms and secreted into the surrounding environment. Major parts of biofilms for bacterial communities are formed by exopolysaccharides, such as colonic acid, alginate, Psl polysaccharide, poly-N-acetyl-glucosamine and vibrio polysaccharide. Other examples of EPSs include amylovoran and stewartan in plant-pathogenic bacteria, as well as industrially used xanthan.

## Genes
- cysE (HX448_08725): serine O-acetyltransferase [K00640; EC 2.3.1.30]
